Organism: Paenalicyclobacillus ferrooxydans. Proteins placed by automatic annotation (unreviewed entries).

Member: dTDP-4-dehydrorhamnose 3,5-epimerase (EC 5.1.3.13). Genes: AN477_17775 (A0A0P9CAI8), AN477_02125 (A0A0P9CZR5)
  dTDP-4-dehydro-6-deoxy-alpha-D-glucose = dTDP-4-dehydro-beta-L-rhamnose [RHEA:16969]
Other members. Genes: AN477_02130 (A0A0P9CIH2), AN477_17780 (A0A0P9EU32)

Pathway: dTDP-L-rhamnose biosynthesis (carbohydrate biosynthesis) in Paenalicyclobacillus ferrooxydans.
